# Carotenoid biosynthesis - Streptomyces laurentii
KEGG pathway slau00906
Organism: Streptomyces laurentii (Prokaryotes > Bacteria > Actinomycetota > Streptomyces)
The steps and any description are KEGG's general ones. This genome's genes are matched to them by orthology.
Class: Metabolism > Metabolism of terpenoids and polyketides

[Lycopene biosynthesis, geranylgeranyl-PP => lycopene (module M00097, complete in this genome)]
1. Geranylgeranyl diphosphate => Prephytoene diphosphate. 2 Geranylgeranyl diphosphate <=> Diphosphate + Prephytoene diphosphate (R02065, EC 2.5.1.32). Catalysed by 15-cis-phytoene synthase: SLA_5756, SLA_6406.
2. Prephytoene diphosphate => 15-cis-Phytoene. Prephytoene diphosphate <=> Diphosphate + 15-cis-Phytoene (R04218, EC 2.5.1.32). Catalysed by 15-cis-phytoene synthase: SLA_5756, SLA_6406.
3. 15-cis-Phytoene => 15,9'-dicis-Phytofluene. Reaction R09653. No gene is listed for this step.
4. 15,9'-dicis-Phytofluene => 9,15,9'-tricis-zeta-Carotene. Reaction R09654. No gene is listed for this step.
5. 9,15,9'-tricis-zeta-Carotene => 9,9'-dicis-zeta-Carotene. Reaction R09655. No gene is listed for this step.
6. 9,9'-dicis-zeta-Carotene => 7,9,9'-tricis-Neurosporene. Reaction R09656. No gene is listed for this step.
7. 7,9,9'-tricis-Neurosporene => 7,9,7',9'-tetracis-Lycopene. Reaction R09658. No gene is listed for this step.
8. 7,9,7',9'-tetracis-Lycopene => Lycopene. Reaction R07512. No gene is listed for this step.
9. From the product of step 2: 15-cis-Phytoene => all-trans-Phytofluene. 15-cis-Phytoene + Acceptor <=> all-trans-Phytofluene + Reduced acceptor (R09692, EC 1.3.99.28, 1.3.99.29, 1.3.99.31). Catalysed by phytoene desaturase: SLA_5757.
10. all-trans-Phytofluene => all-trans-zeta-Carotene. all-trans-Phytofluene + Acceptor <=> all-trans-zeta-Carotene + Reduced acceptor (R04787, EC 1.3.99.28, 1.3.99.29, 1.3.99.31). Catalysed by phytoene desaturase: SLA_5757.
11. all-trans-zeta-Carotene => all-trans-Neurosporene. all-trans-zeta-Carotene + Reduced acceptor + Oxygen <=> all-trans-Neurosporene + 2 H2O + Acceptor (R04798, EC 1.3.99.26, 1.3.99.28, 1.3.99.31). Catalysed by phytoene desaturase: SLA_5757.
12. all-trans-Neurosporene => Lycopene. all-trans-Neurosporene + Reduced acceptor + Oxygen <=> Lycopene + Acceptor + 2 H2O (R04800, EC 1.3.99.26, 1.3.99.31). Catalysed by phytoene desaturase: SLA_5757.

[Zeaxanthin biosynthesis, lycopene => beta-carotene => zeaxanthin (module M01045, partly present)]
1. Lycopene <=> gamma-Carotene (R05341, EC 5.5.1.19). Catalysed by lycopene beta-cyclase: SLA_5752.
2. gamma-Carotene <=> beta-Carotene (R03824, EC 5.5.1.19). Catalysed by lycopene beta-cyclase: SLA_5752.
3. beta-Carotene => beta-Cryptoxanthin. Reaction R07558. No gene is listed for this step.
4. beta-Cryptoxanthin => Zeaxanthin. Reaction R07559. No gene is listed for this step.

[Further reactions]
delta-Carotene <=> alpha-Carotene (R06962, EC 5.5.1.19). Catalysed by lycopene beta-cyclase: SLA_5752.
Prephytoene diphosphate => 15-cis-Phytoene. Prephytoene diphosphate <=> all-trans-Phytoene + Diphosphate (R07270, EC 2.5.1.32). Catalysed by 15-cis-phytoene synthase: SLA_5756, SLA_6406.
all-trans-Neurosporene <=> beta-Zeacarotene (R04801, EC 5.5.1.19). Catalysed by lycopene beta-cyclase: SLA_5752.
beta-Zeacarotene <=> 7,8-Dihydro-beta-carotene (R07856, EC 5.5.1.19). Catalysed by lycopene beta-cyclase: SLA_5752.
gamma-Carotene => Chlorobactene. gamma-Carotene + 2 Acceptor <=> Chlorobactene + 2 Reduced acceptor (R07541, EC 1.3.99.39). Catalysed by carotenoid phi-ring synthase / carotenoid chi-ring synthase: SLA_5754.
beta-Carotene => beta-Isorenieratene. beta-Carotene + 2 Acceptor <=> beta-Isorenieratene + 2 Reduced acceptor (R07857, EC 1.3.99.39). Catalysed by carotenoid phi-ring synthase / carotenoid chi-ring synthase: SLA_5754.
beta-Isorenieratene => Isorenieratene. beta-Isorenieratene + 2 Acceptor <=> Isorenieratene + 2 Reduced acceptor (R07858, EC 1.3.99.39). Catalysed by carotenoid phi-ring synthase / carotenoid chi-ring synthase: SLA_5754.

[Modules complete in this genome]
Lycopene biosynthesis, geranylgeranyl-PP => lycopene (M00097)
